Protein lipoylation via endogenous pathway in Tateyamaria omphalii

Class: Protein modification. Proteins placed by automatic annotation (unreviewed entries).

Sub-pathway: protein N(6)-(lipoyl)lysine from octanoyl-[acyl-carrier-protein]
Step 1 of 2: lipoyl(octanoyl) transferase (EC 2.3.1.181). Genes: lipB (BWR18_05065, A0A1P8MSV6)
  octanoyl-[ACP] + L-lysyl-[protein] = N(6)-octanoyl-L-lysyl-[protein] + holo-[ACP] + H(+) [RHEA:17665]
Step 2 of 2: lipoyl synthase (EC 2.8.1.8). Genes: lipA (BWR18_07840, A0A1P8MUC3)
  [[Fe-S] cluster scaffold protein carrying a second [4Fe-4S](2+) cluster] + N(6)-octanoyl-L-lysyl-[protein] + 2 oxidized [2Fe-2S]-[ferredoxin] + 2 S-adenosyl-L-methionine + 4 H(+) = [[Fe-S] cluster scaffold protein] + N(6)-[(R)-dihydrolipoyl]-L-lysyl-[protein] + 4 Fe(3+) + 2 hydrogen sulfide + 2 5'-deoxyadenosine + 2 L-methionine + 2 reduced [2Fe-2S]-[ferredoxin] [RHEA:16585]
